Tyrosine metabolism in Micromonospora peucetia DSM 43363
Subsystem of EMBL GEMs Micromonospora peucetia DSM 43363, a genome-scale metabolic model of Micromonospora peucetia DSM 43363. It holds 7 reactions and 8 genes.
The model file names no subsystems; reactions are grouped by the subsystem or pathway that their identifiers have in BiGG, VMH, KEGG or MetaCyc, so a group may be only a fragment of its pathway.

1. 4 Hydroxyphenylpyruvateoxygen oxidoreductase, EC 1.13.11.27
   3-(4-Hydroxyphenyl)pyruvate + O2 → CO2 + Homogentisate  (cytosol)
   Genes: WP_091630585.1 or WP_091634902.1

2. Homogentisateoxygen 1 2 oxidoreductase  decyclizing, EC 1.13.11.5
   O2 + Homogentisate → H+ + 4 Maleylacetoacetate  (cytosol)
   Genes: WP_091626695.1

3. Maleylacetoacetate isomerase, EC 5.2.1.2
   4 Maleylacetoacetate → 4 Fumarylacetoacetate  (cytosol)

4. Fumarylacetoacetase, EC 3.7.1.2
   H2O + 4 Fumarylacetoacetate → Acetoacetate + Fumarate + H+  (cytosol)
   Genes: WP_091626703.1

5. 4 carboxy 2 hydroxymuconate 6 semialdehyde dehydrogenase, EC 1.2.1.60
   H2O + NAD+ + 2-Hydroxy-5-carboxymethylmuconate-Semialdehyde → 2 H+ + NADH + 5-Carboxymethyl-2-hydroxymuconate  (cytosol)

6. 2-hydroxyhepta-2,4-diene-1,7-dioate isomerase
   2-Hydroxyhepta-2-4-dienedioate ⇌ 2-Oxohept-3-ene-1,7-dioate  (cytosol)
   Genes: WP_091621157.1 or WP_091633960.1

7. 2-oxo-hept-3-ene-1,7-dioate hydratase, EC 4.2.1.-
   H2O + 2-Oxohept-3-ene-1,7-dioate → 2,4-Dihydroxyhept-2-enedioate  (cytosol)
   Genes: WP_091621283.1 or WP_091630292.1

Genes: WP_091630585.1, WP_091634902.1, WP_091626703.1, WP_091626695.1, WP_091621157.1, WP_091633960.1, WP_091621283.1, WP_091630292.1